L-arginine biosynthesis in candidate division MSBL1 archaeon SCGC-AAA259A05

Class: Amino-acid biosynthesis. Proteins placed by automatic annotation (unreviewed entries).

Sub-pathway: N(2)-acetyl-L-ornithine from L-glutamate
Step 1 of 4: amino-acid N-acetyltransferase (EC 2.3.1.1); glutamate N-acetyltransferase (EC 2.3.1.35). Genes: argJ (AKJ57_01650, A0A133UAW1)
  L-glutamate + acetyl-CoA = N-acetyl-L-glutamate + CoA + H(+) [RHEA:24292]
  N(2)-acetyl-L-ornithine + L-glutamate = N-acetyl-L-glutamate + L-ornithine [RHEA:15349]
Step 2 of 4: acetylglutamate kinase (EC 2.7.2.8). Genes: argB (AKJ57_01645, A0A133UAW4)
  N-acetyl-L-glutamate + ATP = N-acetyl-L-glutamyl 5-phosphate + ADP [RHEA:14629]
Step 3 of 4: N-acetyl-gamma-glutamyl-phosphate reductase (EC 1.2.1.38). Genes: argC (AKJ57_01655, A0A133UAY9)
  N-acetyl-L-glutamate 5-semialdehyde + phosphate + NADP(+) = N-acetyl-L-glutamyl 5-phosphate + NADPH + H(+) [RHEA:21588]
